XMP biosynthesis via de novo pathway in Nocardioides marinisabuli

Class: Purine metabolism. Proteins placed by automatic annotation (unreviewed entries).

Sub-pathway: XMP from IMP
Step 1 of 1: IMP dehydrogenase (EC 1.1.1.205). Genes: guaB (BKA08_000408, A0A7Y9JPB1)
  IMP + NAD(+) + H2O = XMP + NADH + H(+) [RHEA:11708]
